# AAGAB
Organism: Homo sapiens
Evidence: text mining, prediction, high-throughput screens or automatic expansion of pathway diagrams; not curated as such by hand
Identifier: Q6PD74
Protein name: Alpha- and gamma-adaptin-binding protein p34

Text-mined or predicted regulation:
Transcription factors without a cited paper, each regulates transcription of AAGAB: E2F1, EGR1, ETS1, FOS, FOXA1, GATA2, GATA3, HNF4A, STAT1 [PAZAR, DoRothEA confidence D]; E2F4 [ARACNe-GTEx, PAZAR, DoRothEA confidence D]; EP300, SP1, TAF1 [ENCODE-proximal]; SREBF1, TFDP1 [ReMap, DoRothEA confidence D]